Organism: Triticum turgidum
Source: MapMan bin assignment (PLAZA 5.0)

Genes assigned to this bin (2):
- TRITD4Bv1G183170
- TRITD5Av1G236950

MapMan bin: Cell cycle organisation > DNA replication > elongation > DNA polymerase delta complex > component POLD2
Identifier: 13.2.3.2.2
Parent bin: Cell cycle organisation > DNA replication > elongation > DNA polymerase delta complex
